Organism: Capra hircus. Proteins placed by automatic annotation (unreviewed entries).

Sub-pathway: GDP-L-fucose from GDP-alpha-D-mannose
Step 1 of 2: GDP-mannose 4,6-dehydratase (EC 4.2.1.47). Genes: GMDS (A0A452F185)
  GDP-alpha-D-mannose = GDP-4-dehydro-alpha-D-rhamnose + H2O [RHEA:23820]

Not placed at a step:
Other members. Genes: GFUS (A0A452DWS2)

Pathway: GDP-L-fucose biosynthesis via de novo pathway (nucleotide-sugar biosynthesis) in Capra hircus.
